Tetrahydrofolylpolyglutamate biosynthesis in Linnemannia elongata AG-77

Class: Cofactor biosynthesis. Proteins placed by automatic annotation (unreviewed entries).

Member: tetrahydrofolate synthase (EC 6.3.2.17). Genes: K457DRAFT_157221 (A0A197JRA6)
  (6S)-5,6,7,8-tetrahydrofolyl-(gamma-L-Glu)(n) + L-glutamate + ATP = (6S)-5,6,7,8-tetrahydrofolyl-(gamma-L-Glu)(n+1) + ADP + phosphate + H(+) [RHEA:10580]
Other members. Genes: K457DRAFT_136307 (A0A197K4L1)
